# Protein homeostasis > protein repair

Organism: Fragaria vesca
Source: MapMan bin assignment (PLAZA 5.0)

Protein homeostasis > protein repair > protein-L-isoaspartate methyltransferase (1):
FvH4_5g06670

Identifier: 19.5
Parent bin: Protein homeostasis
Child terms with annotated genes: Protein homeostasis > protein repair > protein-L-isoaspartate methyltransferase (1)
